Peptidoglycan biosynthesis - Gibbsiella quercinecans
KEGG pathway gqu00550
Organism: Gibbsiella quercinecans (Prokaryotes > Bacteria > Enterobacteria > Gibbsiella)
The steps and any description are KEGG's general ones. This genome's genes are matched to them by orthology.
Class: Metabolism > Glycan biosynthesis and metabolism

Peptidoglycan is a macromolecule made of long aminosugar strands cross-linked by short peptides. It forms the cell wall in bacteria surrounding the cytoplasmic membrane. The glycan strands are typically comprised of repeating N-acetylglucosamine (GlcNAc) and N-acetylmuramic acid (MurNAc) disaccharides. Each MurNAc is linked to a peptide of three to five amino acid residues. Disaccharide subunits are first assembled on the cytoplasmic side of the bacterial membrane on a polyisoprenoid anchor (lipid I and II). Polymerization of disaccharide subunits by transglycosylases and cross-linking of glycan strands by transpeptidases occur on the other side of the membrane. Bacterial cell wall biosynthesis inhibitors form a major class of antibiotics.

## Reactions
- UDP-N-acetyl-alpha-D-glucosamine => UDP-N-acetyl-3-(1-carboxyvinyl)-D-glucosamine. Phosphoenolpyruvate + UDP-N-acetyl-alpha-D-glucosamine <=> UDP-N-acetyl-3-(1-carboxyvinyl)-D-glucosamine + Orthophosphate (R00660, EC 2.5.1.7). Catalysed by UDP-N-acetylglucosamine 1-carboxyvinyltransferase: AWC35_14795.
- UDP-N-acetyl-3-(1-carboxyvinyl)-D-glucosamine => UDP-N-acetylmuramate. UDP-N-acetylmuramate + NAD+ <=> UDP-N-acetyl-3-(1-carboxyvinyl)-D-glucosamine + NADH + H+ (R03191, EC 1.3.1.98). Catalysed by UDP-N-acetylmuramate dehydrogenase: murB (AWC35_10175).
- UDP-N-acetylmuramate => UDP-N-acetylmuramoyl-L-alanine. ATP + UDP-N-acetylmuramate + L-Alanine <=> ADP + Orthophosphate + UDP-N-acetylmuramoyl-L-alanine (R03193, EC 6.3.2.8). Catalysed by UDP-N-acetylmuramate--alanine ligase: AWC35_08520.
- UDP-N-acetylmuramoyl-L-alanine => UDP-N-acetylmuramoyl-L-alanyl-D-glutamate. ATP + UDP-N-acetylmuramoyl-L-alanine + D-Glutamate <=> ADP + Orthophosphate + UDP-N-acetylmuramoyl-L-alanyl-D-glutamate (R02783, EC 6.3.2.9). Catalysed by UDP-N-acetylmuramoylalanine--D-glutamate ligase: murD (AWC35_08535).
- UDP-N-acetylmuramoyl-L-alanyl-gamma-D-glutamyl-L-lysine + D-Alanyl-D-alanine => UDPMurNAc(oyl-L-Ala-D-gamma-Glu-L-Lys-D-Ala-D-Ala). ATP + UDP-N-acetylmuramoyl-L-alanyl-gamma-D-glutamyl-L-lysine + D-Alanyl-D-alanine <=> ADP + Orthophosphate + UDPMurNAc(oyl-L-Ala-D-gamma-Glu-L-Lys-D-Ala-D-Ala) (R04573, EC 6.3.2.10). Catalysed by UDP-N-acetylmuramoyl-tripeptide--D-alanyl-D-alanine ligase: murF (AWC35_08545).
- UDPMurNAc(oyl-L-Ala-D-gamma-Glu-L-Lys-D-Ala-D-Ala) + di-trans,poly-cis-Undecaprenyl phosphate => MurAc(oyl-L-Ala-D-gamma-Glu-L-Lys-D-Ala-D-Ala)-diphospho-undecaprenol. UDPMurNAc(oyl-L-Ala-D-gamma-Glu-L-Lys-D-Ala-D-Ala) + di-trans,poly-cis-Undecaprenyl phosphate <=> UMP + MurAc(oyl-L-Ala-D-gamma-Glu-L-Lys-D-Ala-D-Ala)-diphospho-undecaprenol (R05629, EC 2.7.8.13). Catalysed by phospho-N-acetylmuramoyl-pentapeptide-transferase: mraY (AWC35_08540).
- MurAc(oyl-L-Ala-D-gamma-Glu-L-Lys-D-Ala-D-Ala)-diphospho-undecaprenol => Undecaprenyl-diphospho-N-acetylmuramoyl-(N-acetylglucosamine)-L-alanyl-gamma-D-glutamyl-L-lysyl-D-alanyl-D-alanine. MurAc(oyl-L-Ala-D-gamma-Glu-L-Lys-D-Ala-D-Ala)-diphospho-undecaprenol + UDP-N-acetyl-alpha-D-glucosamine <=> Undecaprenyl-diphospho-N-acetylmuramoyl-(N-acetylglucosamine)-L-alanyl-gamma-D-glutamyl-L-lysyl-D-alanyl-D-alanine + UDP (R05662, EC 2.4.1.227). Catalysed by UDP-N-acetylglucosamine--N-acetylmuramyl-(pentapeptide) pyrophosphoryl-undecaprenol N-acetylglucosamine transferase: murG (AWC35_08525).
- UDP-N-acetylmuramoyl-L-alanyl-D-glutamate => UDP-N-acetylmuramoyl-L-alanyl-gamma-D-glutamyl-meso-2,6-diaminopimelate. ATP + UDP-N-acetylmuramoyl-L-alanyl-D-glutamate + meso-2,6-Diaminoheptanedioate <=> ADP + Orthophosphate + UDP-N-acetylmuramoyl-L-alanyl-gamma-D-glutamyl-meso-2,6-diaminopimelate (R02788, EC 6.3.2.13). Catalysed by UDP-N-acetylmuramoyl-L-alanyl-D-glutamate--2,6-diaminopimelate ligase: murE (AWC35_08550).
- UDP-N-acetylmuramoyl-L-alanyl-gamma-D-glutamyl-meso-2,6-diaminopimelate + D-Alanyl-D-alanine => UDP-N-acetylmuramoyl-L-alanyl-D-glutamyl-6-carboxy-L-lysyl-D-alanyl-D-alanine. ATP + UDP-N-acetylmuramoyl-L-alanyl-gamma-D-glutamyl-meso-2,6-diaminopimelate + D-Alanyl-D-alanine <=> ADP + Orthophosphate + UDP-N-acetylmuramoyl-L-alanyl-D-glutamyl-6-carboxy-L-lysyl-D-alanyl-D-alanine (R04617, EC 6.3.2.10). Catalysed by UDP-N-acetylmuramoyl-tripeptide--D-alanyl-D-alanine ligase: murF.
- UDP-N-acetylmuramoyl-L-alanyl-D-glutamyl-6-carboxy-L-lysyl-D-alanyl-D-alanine + di-trans,poly-cis-Undecaprenyl phosphate => Undecaprenyl-diphospho-N-acetylmuramoyl-L-alanyl-D-glutamyl-meso-2,6-diaminopimeloyl-D-alanyl-D-alanine. UDP-N-acetylmuramoyl-L-alanyl-D-glutamyl-6-carboxy-L-lysyl-D-alanyl-D-alanine + di-trans,poly-cis-Undecaprenyl phosphate <=> UMP + Undecaprenyl-diphospho-N-acetylmuramoyl-L-alanyl-D-glutamyl-meso-2,6-diaminopimeloyl-D-alanyl-D-alanine (R05630, EC 2.7.8.13). Catalysed by phospho-N-acetylmuramoyl-pentapeptide-transferase: mraY.
- Undecaprenyl-diphospho-N-acetylmuramoyl-L-alanyl-D-glutamyl-meso-2,6-diaminopimeloyl-D-alanyl-D-alanine => Undecaprenyl-diphospho-N-acetylmuramoyl-(N-acetylglucosamine)-L-alanyl-D-glutamyl-meso-2,6-diaminopimeloyl-D-alanyl-D-alanine. Undecaprenyl-diphospho-N-acetylmuramoyl-L-alanyl-D-glutamyl-meso-2,6-diaminopimeloyl-D-alanyl-D-alanine + UDP-N-acetyl-alpha-D-glucosamine <=> Undecaprenyl-diphospho-N-acetylmuramoyl-(N-acetylglucosamine)-L-alanyl-D-glutamyl-meso-2,6-diaminopimeloyl-D-alanyl-D-alanine + UDP (R05032, EC 2.4.1.227). Catalysed by UDP-N-acetylglucosamine--N-acetylmuramyl-(pentapeptide) pyrophosphoryl-undecaprenol N-acetylglucosamine transferase: murG.
- UDP-N-acetyl-3-(1-carboxyvinyl)-D-glucosamine => UDP-N-acetylmuramate. UDP-N-acetylmuramate + NADP+ <=> UDP-N-acetyl-3-(1-carboxyvinyl)-D-glucosamine + NADPH + H+ (R03192, EC 1.3.1.98). Catalysed by UDP-N-acetylmuramate dehydrogenase: murB.
- D-Alanine <=> D-Alanyl-D-alanine. ATP + 2 D-Alanine <=> ADP + Orthophosphate + D-Alanyl-D-alanine (R01150, EC 6.3.2.4). Catalysed by D-alanine-D-alanine ligase: AWC35_04955, ddl (AWC35_08515).
- trans,trans-Farnesyl diphosphate => di-trans,poly-cis-Undecaprenyl diphosphate. trans,trans-Farnesyl diphosphate + 8 Isopentenyl diphosphate <=> di-trans,poly-cis-Undecaprenyl diphosphate + 8 Diphosphate (R06447, EC 2.5.1.31). Catalysed by undecaprenyl diphosphate synthase: AWC35_16815.
- di-trans,poly-cis-Undecaprenyl diphosphate => di-trans,poly-cis-Undecaprenyl phosphate. di-trans,poly-cis-Undecaprenyl diphosphate + H2O <=> di-trans,poly-cis-Undecaprenyl phosphate + Orthophosphate (R05627, EC 3.6.1.27). Catalysed by undecaprenyl-diphosphatase: AWC35_15235; undecaprenyl-diphosphatase: AWC35_03965.

## Other genes on the map
- AWC35_08555: cell division protein FtsI [K03587; EC 3.4.16.4]
- AWC35_23975: peptidoglycan synthase [K03587; EC 3.4.16.4]
- AWC35_08530: cell division protein FtsW [K03588; EC 2.4.99.28]
- mtgA (AWC35_14875): monofunctional biosynthetic peptidoglycan transglycosylase [K03814; EC 2.4.99.28]
- mrcB (AWC35_16045): penicillin-binding protein 1B [K05365; EC 2.4.99.28, 3.4.16.4]
- mrcA (AWC35_12805): penicillin-binding protein 1A [K05366; EC 2.4.99.28, 3.4.16.4]
- AWC35_17665: penicillin-binding protein 1C [K05367; EC 2.4.99.28]
- AWC35_05760: penicillin-binding protein 2 [K05515; EC 3.4.16.4]
- AWC35_03985: D-alanyl-D-alanine carboxypeptidase [K07258; EC 3.4.16.4]
- AWC35_05775: D-alanyl-D-alanine carboxypeptidase [K07258; EC 3.4.16.4]
- AWC35_09230: D-alanyl-D-alanine carboxypeptidase [K07259; EC 3.4.16.4, 3.4.21.-]
